Cell wall organisation > hemicellulose > xylan > modification and degradation > glucuronoxylan 4-O-methyltransferase
Gossypium hirsutum, MapMan bin assignment (PLAZA 5.0)

Identifier: 21.2.2.2.3
Parent bin: Cell wall organisation > hemicellulose > xylan > modification and degradation

Genes assigned to this bin (9):
Gohir.D05G278000, Gohir.D02G148800, Gohir.A13G118500, Gohir.A12G149000, Gohir.D13G122300, Gohir.D04G183100, Gohir.A05G276000, Gohir.D12G152900, Gohir.A04G139900
